# Cationic antimicrobial peptide (CAMP) resistance - Enterobacter huaxiensis
KEGG pathway ehu01503
Organism: Enterobacter huaxiensis (Prokaryotes > Bacteria > Enterobacteria > Enterobacter)
Genes are placed on KEGG's reference pathway by orthology. The organism may not use every step.
Class: Human Diseases > Drug resistance: antimicrobial

Interactions and regulation (reference wiring, genes placed by orthology)
  Key: -> activation, -| inhibition, => induced expression, =| repressed expression, --- binding, -+- dissociation, ..> indirect effect, -/- lost interaction, ... state change.
  C18G peptide -> phoQ
  phoQ -> phoP
  phoP => pagp/D5067_0008625 [pagP]; arnB; arnC; arnA; D5067_0001340 [arnD]; arnT; arnE; D5067_0001355 [arnF]
  pmrB -> pmrA
  pmrA => arnB; arnC; arnA; D5067_0001340 [arnD]; arnT; arnE; D5067_0001355 [arnF]; eptA
  sapA --- sapB
  sapD --- sapB
  sapF --- sapC
  nlpE -> cpxA
  cpxA -> cpxR
  cpxR => amiA/amiB/D5067_0004635 [amiABC]; ldtA group (ldtA, ldtB, D5067_0013360 [ldtA_B_C_E], D5067_0014055 [ldtA_B_C_E]); degP; dsbA/D5067_0018570 [dsbA]; ppiA; marA
  marA => acrA/D5067_0000285 [acrA]/D5067_0017175 [acrA]; D5067_0000280 [acrB]/D5067_0017170 [acrB]/D5067_0017600 [acrB]; tolC
  acrA/D5067_0000285 [acrA]/D5067_0017175 [acrA] --- D5067_0000280 [acrB]/D5067_0017170 [acrB]/D5067_0017600 [acrB]
  the complex of acrA/D5067_0000285 [acrA]/D5067_0017175 [acrA] + D5067_0000280 [acrB]/D5067_0017170 [acrB]/D5067_0017600 [acrB] --- tolC
  lpxA -> KDO2-lipid A

Genes
  phoQ (D5067_0013975): two-component system sensor histidine kinase PhoQ [K07637; EC 2.7.13.3]
  phoP (D5067_0013970): two-component system response regulator PhoP [K07660]
  eptB (D5067_0022195): kdo(2)-lipid A phosphoethanolamine 7''-transferase [K12975; EC 2.7.8.42]
  D5067_0008625: phospholipid:lipid A palmitoyltransferase [K12973; EC 2.3.1.251]
  pagp (D5067_0016670): lipid IV(A) palmitoyltransferase PagP [K12973; EC 2.3.1.251]
  arnB (D5067_0001325): UDP-4-amino-4-deoxy-L-arabinose aminotransferase [K07806; EC 2.6.1.87]
  arnC (D5067_0001330): undecaprenyl-phosphate 4-deoxy-4-formamido-L-arabinose transferase [K10012; EC 2.4.2.53]
  arnA (D5067_0001335): bifunctional UDP-4-amino-4-deoxy-L-arabinose formyltransferase/UDP-glucuronic acid oxidase ArnA [K10011; EC 2.1.2.13, 1.1.1.305]
  D5067_0001340: 4-deoxy-4-formamido-L-arabinose-phosphoundecaprenol deformylase [K13014; EC 3.5.1.-]
  arnT (D5067_0001345): lipid IV(A) 4-amino-4-deoxy-L-arabinosyltransferase [K07264; EC 2.4.2.43]
  arnE (D5067_0001350): 4-amino-4-deoxy-L-arabinose-phosphoundecaprenol flippase subunit ArnE [K12962]
  D5067_0001355: 4-amino-4-deoxy-L-arabinose-phospho-UDP flippase [K12963]
  pmrB (D5067_0002725): two-component system sensor histidine kinase PmrB [K07643; EC 2.7.13.3]
  pmrA (D5067_0002730): two-component system response regulator PmrA [K07771]
  eptA (D5067_0013175): phosphoethanolamine transferase EptA [K03760; EC 2.7.8.43]
  sapA (D5067_0010470): peptide ABC transporter substrate-binding protein SapA [K19226]
  sapB (D5067_0010465): peptide ABC transporter permease SapB [K19227]
  sapC (D5067_0010460): peptide ABC transporter permease SapC [K19228]
  sapD (D5067_0010455): peptide ABC transporter ATP-binding protein SapD [K19229]
  sapF (D5067_0010450): peptide ABC transporter ATP-binding protein SapF [K19230]
  nlpE (D5067_0018700): envelope stress response activation lipoprotein NlpE [K06079]
  cpxA (D5067_0022890): envelope stress sensor histidine kinase CpxA [K07640; EC 2.7.13.3]
  cpxR (D5067_0022885): envelope stress response regulator transcription factor CpxR [K07662]
  D5067_0004635: AMIN domain-containing protein [K01448; EC 3.5.1.28]
  amiA (D5067_0006620): N-acetylmuramoyl-L-alanine amidase AmiA [K01448; EC 3.5.1.28]
  amiB (D5067_0021040): N-acetylmuramoyl-L-alanine amidase AmiB [K01448; EC 3.5.1.28]
  ldtA (D5067_0008655): L,D-transpeptidase [K19236]
  D5067_0013360: L,D-transpeptidase family protein [K19236]
  D5067_0014055: L,D-transpeptidase family protein [K19236]
  ldtB (D5067_0015770): L,D-transpeptidase [K19236]
  degP (D5067_0018855): serine endoprotease DegP [K04771; EC 3.4.21.107]
  D5067_0018570: thiol:disulfide interchange protein [K03673; EC 1.8.4.15]
  dsbA (D5067_0023195): thiol:disulfide interchange protein DsbA [K03673; EC 1.8.4.15]
  ppiA (D5067_0001820): peptidylprolyl isomerase A [K03767; EC 5.2.1.8]
  marA (D5067_0011910): MDR efflux pump AcrAB transcriptional activator MarA [K13632]
  D5067_0000285: efflux RND transporter periplasmic adaptor subunit [K03585]
  D5067_0017175: efflux RND transporter periplasmic adaptor subunit [K03585]
  acrA (D5067_0017595): multidrug efflux RND transporter periplasmic adaptor subunit AcrA [K03585]
  D5067_0000280: efflux RND transporter permease subunit [K18138]
  D5067_0017170: efflux RND transporter permease subunit [K18138]
  D5067_0017600: efflux RND transporter permease subunit [K18138]
  tolC (D5067_0003440): outer membrane channel protein TolC [K12340]
  lpxA (D5067_0018760): acyl-ACP--UDP-N-acetylglucosamine O-acyltransferase [K00677; EC 2.3.1.129]
